One subsystem of EMBL GEMs Frateuria aurantia DSM 6220, a genome-scale metabolic model of Frateuria aurantia DSM 6220: 11 reactions and 10 genes.
The model file names no subsystems; reactions are grouped by the subsystem or pathway that their identifiers have in BiGG, VMH, KEGG or MetaCyc, so a group may be only a fragment of its pathway.

reaction | equation | compartment | EC | gene rule | PMID
Murein D,D-carboxypeptidase (murein5p3p) (periplasm) | H2O + Two linked disacharide pentapeptide and tripeptide murein units (uncrosslinked, middle of chain) -> D-Alanine + Two linked disacharide tetrapeptide and tripeptide murein units (uncrosslinked, middle of chain) | periplasm | 3.4.16.4 | WP_014401847.1 or WP_014403785.1 or WP_083841215.1 | -
Murein polymerizing transglycosylase | 2 Undecaprenyl-diphospho-N-acetylmuramoyl-(N-acetylglucosamine)-L-ala-D-glu-meso-2,6-diaminopimeloyl-D-ala-D-ala [cytosol] -> 2 H+ [cytosol] + 2 Undecaprenyl diphosphate [cytosol] + Two linked disacharide pentapeptide murein units (uncrosslinked, middle of chain) [periplasm] | several | - | WP_014402306.1 or WP_014404135.1 or WP_014404194.1 or WP_041271177.1 or (WP_014402306.1 and WP_041270584.1) or (WP_014404194.1 and WP_041270584.1) or (WP_041270584.1 and WP_041271177.1) | -
Murein crosslinking transpeptidase 1A:(A2pm->D-ala) (periplasm) | Two linked disacharide pentapeptide murein units (uncrosslinked, middle of chain) -> D-Alanine + Two disacharide linked murein units, pentapeptide crosslinked tetrapeptide (A2pm->D-ala) (middle of chain) | periplasm | - | WP_014401862.1 or WP_014402065.1 or WP_014402306.1 or WP_041271177.1 | -
Murein D,D-carboxypeptidase (murein5px4p) (periplasm) | H2O + Two disacharide linked murein units, pentapeptide crosslinked tetrapeptide (A2pm->D-ala) (middle of chain) -> D-Alanine + Two disacharide linked murein units, tetrapeptide corsslinked tetrapeptide (A2pm->D-ala) (middle of chain) | periplasm | 3.4.16.4 | WP_014401847.1 or WP_014403785.1 or WP_083841215.1 | -
Murein crosslinking transpeptidase 1B:(A2pm->A2pm) (periplasm) | Two linked disacharide pentapeptide murein units (uncrosslinked, middle of chain) -> D-Alanyl-D-alanine + Two disacharide linked murein units, pentapeptide corsslinked tripeptide (A2pm->A2pm) (middle of chain) | periplasm | - | WP_014402306.1 or WP_041271177.1 | -
Murein L,D-carboxypeptidase (murein5px3p) (periplasm) | H2O + Two disacharide linked murein units, pentapeptide corsslinked tripeptide (A2pm->A2pm) (middle of chain) -> D-Alanyl-D-alanine + Two disacharide linked murein units, tripeptide crosslinked tripeptide (A2pm->A2pm) (middle of chain) | periplasm | 3.4.17.13 | - | -
Murein D,D-carboxypeptidase (murein5p5p) (periplasm) | H2O + Two linked disacharide pentapeptide murein units (uncrosslinked, middle of chain) -> D-Alanine + Two linked disacharide pentapeptide and tetrapeptide murein units (uncrosslinked, middle of chain) | periplasm | 3.4.16.4 | WP_014401847.1 or WP_014403785.1 or WP_083841215.1 | -
Murein D,D-carboxypeptidase (murein5p4p) (periplasm) | H2O + Two linked disacharide pentapeptide and tetrapeptide murein units (uncrosslinked, middle of chain) -> D-Alanine + Two linked disacharide tetrapeptide murein units (uncrosslinked, middle of chain) | periplasm | 3.4.16.4 | WP_014401847.1 or WP_014403785.1 or WP_083841215.1 | -
Murein polymerizing transglycosylase 2 (three linked units) | Undecaprenyl-diphospho-N-acetylmuramoyl-(N-acetylglucosamine)-L-ala-D-glu-meso-2,6-diaminopimeloyl-D-ala-D-ala [cytosol] + Two linked disacharide pentapeptide murein units (uncrosslinked, middle of chain) [periplasm] -> H+ [cytosol] + Undecaprenyl diphosphate [cytosol] + Three linked disacharide pentapeptide murein units (uncrosslinked, middle of chain) [periplasm] | several | - | WP_014402306.1 or WP_014404135.1 or WP_014404194.1 or WP_041271177.1 or (WP_014402306.1 and WP_041270584.1) or (WP_014404194.1 and WP_041270584.1) or (WP_041270584.1 and WP_041271177.1) | -
Murein crosslinking transpeptidase 1A:(A2pm->D-ala) (periplasm) | Three linked disacharide pentapeptide murein units (uncrosslinked, middle of chain) -> 2 D-Alanine + Three disacharide linked murein units (pentapeptide crosslinked tetrapeptide (A2pm->D-ala) tetrapeptide corsslinked tetrapeptide (A2pm->D-ala)) (middle of chain) | periplasm | - | WP_014401862.1 or WP_014402065.1 or WP_014402306.1 or WP_041271177.1 | -
Murein D,D-carboxypeptidase (murein5px4px4p) (periplasm) | H2O + Three disacharide linked murein units (pentapeptide crosslinked tetrapeptide (A2pm->D-ala) tetrapeptide corsslinked tetrapeptide (A2pm->D-ala)) (middle of chain) -> D-Alanine + Three disacharide linked murein units (tetrapeptide crosslinked tetrapeptide (A2pm->D-ala) & tetrapeptide corsslinked tetrapeptide (A2pm->D-ala)) (middle of chain) | periplasm | 3.4.16.4 | WP_014401847.1 or WP_014403785.1 or WP_083841215.1 | -

Genes: WP_014401862.1, WP_014402065.1, WP_014402306.1, WP_041271177.1, WP_014401847.1, WP_014403785.1, WP_083841215.1, WP_014404135.1, WP_014404194.1, WP_041270584.1

Subsystem: Murein Biosynthesis